Organism: Vaginimicrobium propionicum Marseille-P3275T, genome GCF_900155645.1 (Actinomycetota); 18 of 24 orthologous groups of one pathway present.

- CysG, Uroporphyrinogen-III C-methyltransferase (COG0007; EC 2.1.1.107): CZ356_RS07515 (WP_076389351.1, 246 aa), CZ356_RS08680 (WP_076389553.1, 426 aa)
  uroporphyrinogen III + 2 S-adenosyl-L-methionine = precorrin-2 + 2 S-adenosyl-L-homocysteine + H(+)
- CobF, Precorrin-2 methylase (COG2243; EC 2.1.1.130): CZ356_RS07560 (WP_076389359.1, 251 aa), CZ356_RS07585 (WP_076389364.1, 245 aa)
  precorrin-2 + S-adenosyl-L-methionine = precorrin-3A + S-adenosyl-L-homocysteine + H(+)
- CobJ, Precorrin-3B methylase (COG1010; EC 2.1.1.131): CZ356_RS07570 (WP_076389361.1, 586 aa)
  precorrin-3B + S-adenosyl-L-methionine = precorrin-4 + S-adenosyl-L-homocysteine + 3 H(+)
- CobM, Precorrin-4 methylase (COG2875; EC 2.1.1.133;EC 2.1.1.271): CZ356_RS07580 (WP_076389363.1, 271 aa)
  precorrin-4 + S-adenosyl-L-methionine = precorrin-5 + S-adenosyl-L-homocysteine; Co-precorrin-4 + S-adenosyl-L-methionine = Co-precorrin-5A + S-adenosyl-L-homocysteine + H(+)
- CobK, Precorrin-6x reductase (COG2099; EC 1.3.1.54): CZ356_RS07460 (WP_076389343.1, 241 aa)
  precorrin-6B + NADP(+) = precorrin-6A + NADPH + 2 H(+)
- CobL, Precorrin-6B methylase 1 (COG2241; EC 2.1.1.132): CZ356_RS09645 (WP_076389362.1, 213 aa)
  precorrin-6B + 2 S-adenosyl-L-methionine = precorrin-8X + 2 S-adenosyl-L-homocysteine + CO2 + 3 H(+)
- CobL, Precorrin-6B methylase 2 (COG2242; EC 2.1.1.132): CZ356_RS07520 (WP_076389352.1, 197 aa)
  precorrin-6B + 2 S-adenosyl-L-methionine = precorrin-8X + 2 S-adenosyl-L-homocysteine + CO2 + 3 H(+)
- CobH, Precorrin-8X methylmutase CbiC/CobH (COG2082; EC 5.4.99.61): CZ356_RS07545 (WP_156874611.1, 219 aa)
  precorrin-8X + 3 H(+) = hydrogenobyrinate
- CobB, Cobyrinic acid a,c-diamide synthase (COG1797; EC 6.3.5.9;EC6.3.5.11): CZ356_RS04150 (WP_076388829.1, 786 aa)
  hydrogenobyrinate + 2 L-glutamine + 2 ATP + 2 H2O = hydrogenobyrinate a,c-diamide + 2 L-glutamate + 2 ADP + 2 phosphate + 2 H(+); cob(II)yrinate + 2 L-glutamine + 2 ATP + 2 H2O = cob(II)yrinate a,c diamide + 2 L-glutamate + 2 ADP + 2 phosphate + 2 H(+)
- BtuR, ATP:corrinoid adenosyltransferase (COG2109; EC 2.5.1.17): CZ356_RS04145 (WP_076388828.1, 188 aa)
  (1) 2 cob(II)alamin + reduced [electron-transfer flavoprotein] + 2 ATP = 2 adenosylcob(III)alamin + 2 triphosphate + oxidized [electron-transfer flavoprotein] + 3 H(+). (2) 2 cob(II)yrinate a,c diamide + reduced [electron-transfer flavoprotein] + 2 ATP = 2 adenosylcob(III)yrinate a,c-diamide + 2 triphosphate + oxidized [electron-transfer flavoprotein] + 3 H(+)
- PduO, Cob(II)alamin adenosyltransferase (COG2096; EC 2.5.1.17): CZ356_RS01745 (WP_076388194.1, 212 aa)
  (1) 2 cob(II)alamin + reduced [electron-transfer flavoprotein] + 2 ATP = 2 adenosylcob(III)alamin + 2 triphosphate + oxidized [electron-transfer flavoprotein] + 3 H(+). (2) 2 cob(II)yrinate a,c diamide + reduced [electron-transfer flavoprotein] + 2 ATP = 2 adenosylcob(III)yrinate a,c-diamide + 2 triphosphate + oxidized [electron-transfer flavoprotein] + 3 H(+)
- CobQ, Cobyric acid synthase (COG1492; EC 6.3.5.10): CZ356_RS04140 (WP_076388827.1, 478 aa)
  adenosylcob(III)yrinate a,c-diamide + 4 L-glutamine + 4 ATP + 4 H2O = adenosylcob(III)yrate + 4 L-glutamate + 4 ADP + 4 phosphate + 4 H(+)
- CbiB, Cobalamin biosynthesis protein CobD/CbiB (COG1270; EC 6.3.1.10): CZ356_RS04135 (WP_231994822.1, 323 aa)
  (1) (R)-1-aminopropan-2-yl phosphate + adenosylcob(III)yrate + ATP = adenosylcob(III)inamide phosphate + ADP + phosphate + H(+). (2) (R)-1-aminopropan-2-ol + adenosylcob(III)yrate + ATP = adenosylcob(III)inamide + ADP + phosphate + H(+)
- CobU, Adenosyl cobinamide kinase/adenosyl cobinamide phosphate guanylyltransferase (COG2087; EC 2.7.7.62;EC 2.7.1.156): CZ356_RS04160 (WP_076388831.1, 174 aa)
  adenosylcob(III)inamide phosphate + GTP + H(+) = adenosylcob(III)inamide-GDP + diphosphate; (1) adenosylcob(III)inamide + GTP = adenosylcob(III)inamide phosphate + GDP + H(+). (2) adenosylcob(III)inamide + ATP = adenosylcob(III)inamide phosphate + ADP + H(+)
- CobS, Cobalamin synthase CobS (adenosylcobinamide-GDP ribazoletransferase) (COG0368; EC 2.7.8.26): CZ356_RS04165 (WP_076388832.1, 264 aa)
  (1) alpha-ribazole + adenosylcob(III)inamide-GDP = adenosylcob(III)alamin + GMP + H(+). (2) alpha-ribazole 5'-phosphate + adenosylcob(III)inamide-GDP = adenosylcob(III)alamin 5'-phosphate + GMP + H(+)
- SirB, Sirohydrochlorin ferrochelatase (COG2138; EC 4.99.1.3): CZ356_RS03450 (WP_076388712.1, 264 aa), CZ356_RS07565 (WP_083655513.1, 397 aa)
  (1) Co-sirohydrochlorin + 2 H(+) = sirohydrochlorin + Co(2+). (2) Co-precorrin-2 + 3 H(+) = precorrin-2 + Co(2+)
- CbiG, Cobalt-precorrin 5A hydrolase (COG2073; EC 3.7.1.12): CZ356_RS07570 (WP_076389361.1, 586 aa)
  Co-precorrin-5A + H2O = Co-precorrin-5B + acetaldehyde + H(+)
- CobT, NaMN:DMB phosphoribosyltransferase (COG2038; EC 2.4.2.21): CZ356_RS04155 (WP_076388830.1, 355 aa)
  5,6-dimethylbenzimidazole + nicotinate beta-D-ribonucleotide = alpha-ribazole 5'-phosphate + nicotinate + H(+)
Not found in this genome: CobN (COG1429), CobT2 (COG4547), CobY (COG2266), CbiK (COG4822), CbiD (COG1903), CbiZ (COG1865)

Pathway or system: Cobalamine/B12 biosynthesis.
